Organism: Lepeophtheirus salmonis. Proteins placed by automatic annotation (unreviewed entries).

Other members. Genes: PCY1B (D3PGM9), LSAA_726 (A0A7R8CD01)

Pathway: phosphatidylcholine biosynthesis (phospholipid metabolism) in Lepeophtheirus salmonis.
